MapMan bin: Cell cycle organisation > mitosis and meiosis > chromosome segregation > kinetochore proteins > NDC80 outer kinetochore complex
Species: Erigeron canadensis
Database: MapMan bin assignment (PLAZA 5.0)
Identifier: 13.3.2.3.2
Parent bin: Cell cycle organisation > mitosis and meiosis > chromosome segregation > kinetochore proteins
Child terms with annotated genes: Cell cycle organisation > mitosis and meiosis > chromosome segregation > kinetochore proteins > NDC80 outer kinetochore complex > component NDC80 (1); Cell cycle organisation > mitosis and meiosis > chromosome segregation > kinetochore proteins > NDC80 outer kinetochore complex > component NUF2 (1); Cell cycle organisation > mitosis and meiosis > chromosome segregation > kinetochore proteins > NDC80 outer kinetochore complex > component SPC25 (1); Cell cycle organisation > mitosis and meiosis > chromosome segregation > kinetochore proteins > NDC80 outer kinetochore complex > component MUN/SPC24 (1)

Cell cycle organisation > mitosis and meiosis > chromosome segregation > kinetochore proteins > NDC80 outer kinetochore complex > component NDC80 (1):
ECA238G3381

Cell cycle organisation > mitosis and meiosis > chromosome segregation > kinetochore proteins > NDC80 outer kinetochore complex > component NUF2 (1):
ECA234G1828

Cell cycle organisation > mitosis and meiosis > chromosome segregation > kinetochore proteins > NDC80 outer kinetochore complex > component SPC25 (1):
- ECA246G2887

Cell cycle organisation > mitosis and meiosis > chromosome segregation > kinetochore proteins > NDC80 outer kinetochore complex > component MUN/SPC24 (1):
- ECA233G6002
